Cysteine Metabolism in Lactobacillus aviarius subsp aviarius DSM 20655
Subsystem of EMBL GEMs Lactobacillus aviarius subsp aviarius DSM 20655, a genome-scale metabolic model of Lactobacillus aviarius subsp aviarius DSM 20655. It holds 7 reactions and 6 genes.
The model file names no subsystems; reactions are grouped by the subsystem or pathway that their identifiers have in BiGG, VMH, KEGG or MetaCyc, so a group may be only a fragment of its pathway.

reaction | equation | compartment | EC | gene rule | PMID
AHSERL4: Cysteine synthase  Thiosulfate | O-Acetyl-L-serine + Reduced thioredoxin + Thiosulfate <-> Acetate + L-Cysteine + H+ + Sulfite + Oxidized thioredoxin | cytosol | 2.5.1.47, 2.5.1.49, 4.2.99.8 | - | -
AMPTASECG: Alanyl aminopeptidase (cys-gly) | Cys-Gly + H2O -> L-Cysteine + Glycine | cytosol | 3.4.13.18 | WP_057827177.1 or WP_057827735.1 | -
SADT2: Sulfate adenyltransferase | ATP + GTP + H2O + Sulfate -> Adenosine 5'-phosphosulfate + GDP + Phosphate + Diphosphate | cytosol | 2.7.7.4 | WP_057827761.1 | -
ADSK: Adenylyl-sulfate kinase | Adenosine 5'-phosphosulfate + ATP -> ADP + H+ + 3'-Phosphoadenylyl sulfate | cytosol | 2.7.1.25 | WP_057827061.1 | -
PAPSR: Phosphoadenylyl-sulfate reductase (thioredoxin) | 3'-Phosphoadenylyl sulfate + Reduced thioredoxin -> 2 H+ + Adenosine 3',5'-bisphosphate + Sulfite + Oxidized thioredoxin | cytosol | 1.8.4.8 | WP_057826941.1 | -
BPNT: 3',5'-bisphosphate nucleotidase | H2O + Adenosine 3',5'-bisphosphate -> AMP + Phosphate | cytosol | 3.1.3.7 | - | -
SLCYSS: O-acetyl-L-serine sulfhydrylase | O-Acetyl-L-serine + Thiosulfate -> Acetate + S-Sulfo-L-cysteine | cytosol | 2.5.1.47 | WP_081037022.1 | -

Genes: WP_057827061.1, WP_057827177.1, WP_057827735.1, WP_057826941.1, WP_057827761.1, WP_081037022.1